Biosynthesis of various plant secondary metabolites - Halarcobacter ebronensis
KEGG pathway hebr00999
Organism: Halarcobacter ebronensis (Prokaryotes > Bacteria > Campylobacterota > Halarcobacter)
Genes are placed on KEGG's reference pathway by orthology. The organism may not use every step.
Class: Metabolism > Biosynthesis of other secondary metabolites

Reactions
L-Methionine => S-Adenosyl-L-methionine. Orthophosphate + Diphosphate + S-Adenosyl-L-methionine <=> ATP + L-Methionine + H2O (R00177, EC 2.5.1.6). Catalysed by S-adenosylmethionine synthetase: metK (AEBR_0640).
3-Dehydroshikimate => 3,5-Dehydroshikimate. 3-Dehydroshikimate + NADP+ <=> 3,5-Dehydroshikimate + NADPH + H+ (R12885, EC 1.1.1.25). Catalysed by shikimate dehydrogenase: aroE (AEBR_1701).
